L-arabinan degradation in Mytilinidion resinicola

Class: Glycan metabolism. Proteins placed by automatic annotation (unreviewed entries).

Other members. Genes: BDZ99DRAFT_463643 (A0A6A6YIR9), BDZ99DRAFT_517389 (A0A6A6YWC8), BDZ99DRAFT_433046 (A0A6A6Z779), BDZ99DRAFT_543363 (A0A6A6Z8P1), BDZ99DRAFT_375177 (A0A6A6Z9F8)
